Organism: Humulus lupulus
Source: HopCyc enzyme list, placed on PMN pathways by enzyme name (computationally predicted pathway/genome database)

Reaction steps:
1. ammonium + L-glutamate + ATP => H+ + L-glutamine + ADP + phosphate (EC 6.3.1.2)
   enzyme: glutamine synthetase, encoded by 001174F.G10, 000407F.G30, 000118F.G21, 005561F.G1, 000407F.G31, 000217F.G56, 000143F.G46, 000217F.G57
2. 2 ATP + L-glutamine + hydrogen carbonate + H2O => L-glutamate + carbamoyl phosphate + 2 ADP + phosphate + 2 H+ (EC 6.3.5.5)
   enzyme: carbamoyl phosphate synthetase, encoded by 004594F.G11, 000956F.G6, 000421F.G75
3. L-ornithine + carbamoyl phosphate <=> H+ + L-citrulline + phosphate (EC 2.1.3.3)
   enzyme: ornithine carbamoyltransferase, encoded by 002663F.G21, 001955F.G16, 004035F.G18, 006091F.G2
   follows step 8
4. L-citrulline [in] => L-citrulline [out]
   enzyme: arginine/citrulline exchanger, encoded by 000626F.G28
5. L-citrulline [in] => L-citrulline [out]
   no enzyme is linked to this step in the database
6. H+ + L-citrulline + phosphate => L-ornithine + carbamoyl phosphate (EC 2.1.3.3)
   no enzyme is linked to this step in the database
7. L-ornithine [in] => L-ornithine [out]
   no enzyme is linked to this step in the database
8. L-ornithine [in] => L-ornithine [out]
   enzyme: ornithine/ornithine exchanger, encoded by 000626F.G28
9. carbamoyl phosphate + ADP + H2O + H+ <=> ammonium + hydrogen carbonate + ATP (EC 2.7.2.2)
   enzyme: carbamate kinase, encoded by 004594F.G11, 000956F.G6, 000421F.G75
   follows step 6

Genes (16): 001174F.G10, 000407F.G30, 000118F.G21, 005561F.G1, 000407F.G31, 000217F.G56, 000143F.G46, 000217F.G57, 004594F.G11, 000956F.G6, 000421F.G75, 002663F.G21, 001955F.G16, 004035F.G18, 006091F.G2, 000626F.G28

Pathway name: ornithine-citrulline shuttle

Identifier: PWY-7060
Pathway class: Photosynthesis
Linked pathways: CO2 -> Calvin-Benson-Bassham cycle

Summary (from the reference record of this pathway):
In plants photorespiratory glycine oxidation in leaf mitochondria yields ammonia in large amounts. The excessive amount of cytotoxic ammonia inside mitochondria is refixed into glutamate in the chloroplasts [PMID 19555410] since the critical enzyme glutamate synthase (GOGAT) is exclusively located in the chloroplasts. However our knowledge about how ammonia is shuffled from mitochondria into chloroplasts is incomplete. The original thoughts are that ammonia itself is either actively or passively transported into chloroplasts and it is in the chloroplasts where ammonia is refixed. Two other proposals emerged since the discovery of a mitochondrial localized glutamine synthase which suggested that ammonia is refixed into glutamine within mitochondria [PMID 15273293] and transported, in the form of either glutamine [PMID 16143558] or citrulline [PMID 15273293, 8278506] into chloroplasts thereafter. In the form of citrulline, the ornithine-citrulline shuttle not only transfers ammonia from mitochondria to chloroplasts, it also simultaneously transfers one molecule of CO2 that is released from photorespiration back into chloroplasts for refixation. However, this proposed dual-functional shuttle comes with an energy cost. Comparing to the conventional proposal of direct ammonia transfer, it would consume two additional molecules of ATP. On the other hand, the glutamine-glutamate shuttle although only transfers ammonia would not cost any additional energy [PMID 16143558]. Up to date, there is not enough evidence to distinguish which one(s) of the three scenarios operate in vivo.
